Organism: Oropetium thomaeum
Source: MapMan bin assignment (PLAZA 5.0)

Component STN1 (1):
Ot_Chr4_g19653

Component TEN1 (1):
Ot_Chr7_g09494

Component CTC1 (1):
Ot_Chr2_g05953

MapMan bin: Cell cycle organisation > DNA replication > telomere replication > telomere integrity maintenance complex
Identifier: 13.2.5.2
Parent bin: Cell cycle organisation > DNA replication > telomere replication
Child terms with annotated genes: Cell cycle organisation > DNA replication > telomere replication > telomere integrity maintenance complex > component STN1 (1); Cell cycle organisation > DNA replication > telomere replication > telomere integrity maintenance complex > component TEN1 (1); Cell cycle organisation > DNA replication > telomere replication > telomere integrity maintenance complex > component CTC1 (1)
